Pathway: Methane metabolism - Pontibacillus chungwhensis
KEGG pathway pchu00680
Organism: Pontibacillus chungwhensis (Prokaryotes > Bacteria > Bacilli > Pontibacillus)
Genes are placed on KEGG's reference pathway by orthology. The organism may not use every step.
Class: Metabolism > Energy metabolism

Methane is metabolized principally by methanotrophs and methanogens in the global carbon cycle. Methanotrophs consume methane as the only source of carbon, while methanogens produce methane as a metabolic byproduct. Methylotrophs, which are microorganisms that can obtain energy for growth by oxidizing one-carbon compounds, such as methanol and methane, are situated between methanotrophs and methanogens. Methanogens can obtain energy for growth by converting a limited number of substrates to methane under anaerobic conditions. Three types of methanogenic pathways are known: CO2 to methane, methanol to methane, and acetate to methane. Methanogens use 2-mercaptoethanesulfonate (CoM; coenzyme M) as the terminal methyl carrier in methanogenesis and have four enzymes for CoM biosynthesis. Coenzyme B-Coenzyme M heterodisulfide reductase (Hdr), requiring for the final reaction steps of methanogenic pathway, is divided into two types: cytoplasmic HdrABC in most methanogens and membrane-bound HdrED in Methanosarcina species. In methanotrophs and methyltrophs methane is oxidized to form formaldehyde, which is at the diverging point for further oxidation to CO2 for energy source and assimilation for biosynthesis. There are three pathways that convert formaldehyde to C2 or C3 compounds: serine pathway, ribulose monophosphate pathway, and xylulose monophosphate pathway. The first two pathways are found in prokaryotes and the third is found in yeast. As a special case of methylotrophs, various amines can be used as carbon sources in trimethylamine metabolism.

Formaldehyde assimilation, ribulose monophosphate pathway (module M00345, partly present):
1. D-Ribulose 5-phosphate + Formaldehyde => D-arabino-Hex-3-ulose 6-phosphate. Reaction R05338. No gene is listed for this step.
2. D-arabino-Hex-3-ulose 6-phosphate => D-Fructose 6-phosphate. Reaction R05339. No gene is listed for this step.
3. D-Fructose 6-phosphate => D-Fructose 1,6-bisphosphate. ATP + D-Fructose 6-phosphate <=> ADP + D-Fructose 1,6-bisphosphate (R00756, EC 2.7.1.11). Catalysed by 6-phosphofructokinase 1: pfkA (QNI29_15835).
4. D-Fructose 1,6-bisphosphate <=> D-Glyceraldehyde 3-phosphate. D-Fructose 1,6-bisphosphate <=> Glycerone phosphate + D-Glyceraldehyde 3-phosphate (R01068, EC 4.1.2.13). Catalysed by fructose-bisphosphate aldolase, class I: QNI29_01880; fructose-bisphosphate aldolase, class II: fba (QNI29_19585).

Further reactions:
* Glycine => L-Serine. 5,10-Methylenetetrahydrofolate + Glycine + H2O <=> Tetrahydrofolate + L-Serine (R00945, EC 2.1.2.1). Catalysed by glycine hydroxymethyltransferase: glyA (QNI29_19470).
* 2-Phospho-D-glycerate <=> Phosphoenolpyruvate. 2-Phospho-D-glycerate <=> Phosphoenolpyruvate + H2O (R00658, EC 4.2.1.11). Catalysed by enolase 1/2/3: eno (QNI29_17655).
* Oxaloacetate => (S)-Malate. (S)-Malate + NAD+ <=> Oxaloacetate + NADH + H+ (R00342, EC 1.1.1.37). Catalysed by malate dehydrogenase: mdh (QNI29_15800).
* Acetate <=> Acetyl phosphate. ATP + Acetate <=> ADP + Acetyl phosphate (R00315, EC 2.7.2.1). Catalysed by acetate kinase: QNI29_15965.
* Acetyl phosphate <=> Acetyl-CoA. Acetyl-CoA + Orthophosphate <=> CoA + Acetyl phosphate (R00230, EC 2.3.1.8). Catalysed by phosphate acetyltransferase: pta (QNI29_19715).
* Acetate <=> Acetyl-CoA. ATP + Acetate + CoA <=> AMP + Diphosphate + Acetyl-CoA (R00235, EC 6.2.1.1). Catalysed by acetyl-CoA synthetase: acsA (QNI29_00130), QNI29_02755.
* (2R)-O-Phospho-3-sulfolactate => (2R)-3-Sulfolactate. (2R)-O-Phospho-3-sulfolactate + H2O <=> (2R)-3-Sulfolactate + Orthophosphate (R05789, EC 3.1.3.71). Catalysed by 2-phosphosulfolactate phosphatase: QNI29_12660.
* (2R)-3-Sulfolactate => 3-Sulfopyruvate. (2R)-3-Sulfolactate + NAD+ <=> 3-Sulfopyruvate + NADH + H+ (R07136, EC 1.1.1.37). Catalysed by malate dehydrogenase: mdh.
* D-Fructose 1,6-bisphosphate => D-Fructose 6-phosphate. D-Fructose 1,6-bisphosphate + H2O <=> D-Fructose 6-phosphate + Orthophosphate (R00762, EC 3.1.3.11). Catalysed by fructose-1,6-bisphosphatase II: glpX (QNI29_16995), glpX (QNI29_19570); fructose-1,6-bisphosphatase III: QNI29_01710.
* 3-Phospho-D-glycerate => 3-Phosphonooxypyruvate. 3-Phospho-D-glycerate + NAD+ <=> 3-Phosphonooxypyruvate + NADH + H+ (R01513, EC 1.1.1.95). Catalysed by D-3-phosphoglycerate dehydrogenase / 2-oxoglutarate reductase: serA (QNI29_12310), QNI29_17430.
* L-Serine => 5,10-Methylenetetrahydromethanopterin. L-Serine + 5,6,7,8-Tetrahydromethanopterin <=> 5,10-Methylenetetrahydromethanopterin + Glycine + H2O (R09099, EC 2.1.2.1). Catalysed by glycine hydroxymethyltransferase: glyA.
* 2-Phospho-D-glycerate <=> 3-Phospho-D-glycerate (R01518, EC 5.4.2.11, 5.4.2.12). Catalysed by 2,3-bisphosphoglycerate-dependent phosphoglycerate mutase: QNI29_05915, QNI29_08050; 2,3-bisphosphoglycerate-independent phosphoglycerate mutase: gpmI (QNI29_17660).
